Organism: Borreliella japonica. Proteins placed by automatic annotation (unreviewed entries).

Other members. Genes: acpP (SAMN02983004_00144, A0A1G4P3D4)

Pathway: fatty acid biosynthesis (lipid metabolism) in Borreliella japonica.
